Pathway: Taurine and hypotaurine metabolism - Pseudoalteromonas nigrifaciens
KEGG pathway png00430
Organism: Pseudoalteromonas nigrifaciens (Prokaryotes > Bacteria > other Gammaproteobacteria > Pseudoalteromonas)
The steps and any description are KEGG's general ones. This genome's genes are matched to them by orthology.
Class: Metabolism > Metabolism of other amino acids

## Reactions
* L-Glutamate => 2-Oxoglutarate. L-Glutamate + NAD+ + H2O <=> 2-Oxoglutarate + Ammonia + NADH + H+ (R00243, EC 1.4.1.2). Catalysed by glutamate dehydrogenase: PNIG_a2179.
* Taurine => 5-L-Glutamyl-taurine. (5-L-Glutamyl)-peptide + Taurine <=> Peptide + 5-L-Glutamyl-taurine (R01687, EC 2.3.2.2). Catalysed by gamma-glutamyltranspeptidase / glutathione hydrolase: ggt (PNIG_a2069).
* L-Alanine <=> Pyruvate. L-Alanine + NAD+ + H2O <=> Pyruvate + Ammonia + NADH + H+ (R00396, EC 1.4.1.1). Catalysed by alanine dehydrogenase: ald (PNIG_a2242).
